D-gluconate degradation in Ceratocystis fimbriata CBS 114723

Class: Carbohydrate acid metabolism. Proteins placed by automatic annotation (unreviewed entries).

Member: gluconokinase (EC 2.7.1.12). Genes: SPAC4G9.12 (CFIMG_003221RA, A0A2C5X0P8)
  D-gluconate + ATP = 6-phospho-D-gluconate + ADP + H(+) [RHEA:19433]
